# Valine, leucine and isoleucine biosynthesis - Paenibacillus albus
KEGG pathway palb00290
Organism: Paenibacillus albus (Prokaryotes > Bacteria > Bacilli > Paenibacillus)
Genes are placed on KEGG's reference pathway by orthology. The organism may not use every step.
Class: Metabolism > Amino acid metabolism

Valine/isoleucine biosynthesis, pyruvate => valine / 2-oxobutanoate => isoleucine (module M00019, complete in this genome):
1) Pyruvate => (S)-2-Acetolactate. (S)-2-Acetolactate + CO2 <=> 2 Pyruvate (R00226, EC 2.2.1.6). Catalysed by acetolactate synthase I/II/III large subunit: EJC50_16915, ilvB (EJC50_18230), ilvB (EJC50_27070); acetolactate synthase I/III small subunit: ilvN (EJC50_18235), ilvN (EJC50_27065).
2) (S)-2-Acetolactate <=> 3-Hydroxy-3-methyl-2-oxobutanoic acid (R05071, EC 1.1.1.86). Catalysed by ketol-acid reductoisomerase: ilvC (EJC50_27060).
3) 3-Hydroxy-3-methyl-2-oxobutanoic acid <=> (R)-2,3-Dihydroxy-3-methylbutanoate. (R)-2,3-Dihydroxy-3-methylbutanoate + NADP+ <=> 3-Hydroxy-3-methyl-2-oxobutanoic acid + NADPH + H+ (R04440, EC 1.1.1.86). Catalysed by ketol-acid reductoisomerase: ilvC.
- Alternative to steps 2-3: (S)-2-Acetolactate => (R)-2,3-Dihydroxy-3-methylbutanoate. (R)-2,3-Dihydroxy-3-methylbutanoate + NADP+ <=> (S)-2-Acetolactate + NADPH + H+ (R04439, EC 1.1.1.86). Catalysed by ketol-acid reductoisomerase: ilvC.
4) (R)-2,3-Dihydroxy-3-methylbutanoate => 3-Methyl-2-oxobutanoic acid. (R)-2,3-Dihydroxy-3-methylbutanoate <=> 3-Methyl-2-oxobutanoic acid + H2O (R04441, EC 4.2.1.9). Catalysed by dihydroxy-acid dehydratase: ilvD (EJC50_11910).
5) 3-Methyl-2-oxobutanoic acid => L-Valine. L-Valine + 2-Oxoglutarate <=> 3-Methyl-2-oxobutanoic acid + L-Glutamate (R01214, EC 2.6.1.42). Catalysed by branched-chain amino acid aminotransferase: EJC50_04765, ilvE (EJC50_23250).
6) New starting compound: 2-Oxobutanoate => (S)-2-Aceto-2-hydroxybutanoate. Pyruvate + 2-Oxobutanoate <=> (S)-2-Aceto-2-hydroxybutanoate + CO2 (R08648, EC 2.2.1.6). Catalysed by acetolactate synthase I/II/III large subunit: EJC50_16915, ilvB; acetolactate synthase I/III small subunit: ilvN.
7) (S)-2-Aceto-2-hydroxybutanoate <=> (R)-3-Hydroxy-3-methyl-2-oxopentanoate (R05069, EC 1.1.1.86). Catalysed by ketol-acid reductoisomerase: ilvC.
8) (R)-3-Hydroxy-3-methyl-2-oxopentanoate <=> (R)-2,3-Dihydroxy-3-methylpentanoate. (R)-2,3-Dihydroxy-3-methylpentanoate + NADP+ <=> (R)-3-Hydroxy-3-methyl-2-oxopentanoate + NADPH + H+ (R05068, EC 1.1.1.86). Catalysed by ketol-acid reductoisomerase: ilvC.
9) (R)-2,3-Dihydroxy-3-methylpentanoate => (S)-3-Methyl-2-oxopentanoic acid. (R)-2,3-Dihydroxy-3-methylpentanoate <=> (S)-3-Methyl-2-oxopentanoic acid + H2O (R05070, EC 4.2.1.9). Catalysed by dihydroxy-acid dehydratase: ilvD.
10) (S)-3-Methyl-2-oxopentanoic acid => L-Isoleucine. L-Isoleucine + 2-Oxoglutarate <=> (S)-3-Methyl-2-oxopentanoic acid + L-Glutamate (R02199, EC 2.6.1.42). Catalysed by branched-chain amino acid aminotransferase: EJC50_04765, ilvE.

Leucine biosynthesis, 2-oxoisovalerate => 2-oxoisocaproate (module M00432, complete in this genome):
1) 3-Methyl-2-oxobutanoic acid + Acetyl-CoA => alpha-Isopropylmalate. alpha-Isopropylmalate + CoA <=> Acetyl-CoA + 3-Methyl-2-oxobutanoic acid + H2O (R01213, EC 2.3.3.13). Catalysed by 2-isopropylmalate synthase: EJC50_22980, EJC50_27055, EJC50_29695.
2) alpha-Isopropylmalate <=> (2R,3S)-3-Isopropylmalate. alpha-Isopropylmalate <=> 2-Isopropylmaleate + H2O (R03968, EC 4.2.1.33). Catalysed by 3-isopropylmalate/(R)-2-methylmalate dehydratase large subunit: leuC (EJC50_21985); 3-isopropylmalate/(R)-2-methylmalate dehydratase small subunit: leuD (EJC50_21980). Then: (2R,3S)-3-Isopropylmalate <=> 2-Isopropylmaleate + H2O (R04001, EC 4.2.1.33). Catalysed by 3-isopropylmalate/(R)-2-methylmalate dehydratase large subunit: leuC; 3-isopropylmalate/(R)-2-methylmalate dehydratase small subunit: leuD.
3) (2R,3S)-3-Isopropylmalate => 4-Methyl-2-oxopentanoate. (2R,3S)-3-Isopropylmalate + NAD+ <=> (2S)-2-Isopropyl-3-oxosuccinate + NADH + H+ (R04426, EC 1.1.1.85). Catalysed by 3-isopropylmalate dehydrogenase: leuB (EJC50_27040). Then: 4-Methyl-2-oxopentanoate + CO2 <=> (2S)-2-Isopropyl-3-oxosuccinate (R01652). Non-enzymatic.

Isoleucine biosynthesis, pyruvate => 2-oxobutanoate (module M00535, partly present):
1) Pyruvate => (R)-2-Methylmalate. Reaction R07399. No gene is listed for this step.
2) (R)-2-Methylmalate => 2-Methylmaleate. (R)-2-Methylmalate <=> 2-Methylmaleate + H2O (R03896, EC 4.2.1.35). Catalysed by 3-isopropylmalate/(R)-2-methylmalate dehydratase large subunit: leuC; 3-isopropylmalate/(R)-2-methylmalate dehydratase small subunit: leuD.
3) 2-Methylmaleate => D-erythro-3-Methylmalate. 2-Methylmaleate + H2O <=> D-erythro-3-Methylmalate (R03898, EC 4.2.1.35). Catalysed by 3-isopropylmalate/(R)-2-methylmalate dehydratase large subunit: leuC; 3-isopropylmalate/(R)-2-methylmalate dehydratase small subunit: leuD.
4) D-erythro-3-Methylmalate => 2-Oxobutanoate. 2-Oxobutanoate + CO2 + NADH + H+ <=> D-erythro-3-Methylmalate + NAD+ (R00994, EC 1.1.1.85). Catalysed by 3-isopropylmalate dehydrogenase: leuB.

Further reactions:
- L-Threonine => 2-Oxobutanoate. L-Threonine <=> 2-Oxobutanoate + Ammonia (R00996, EC 4.3.1.19). Catalysed by threonine dehydratase: ilvA (EJC50_07005).
- L-Leucine <=> 4-Methyl-2-oxopentanoate. L-Leucine + 2-Oxoglutarate <=> 4-Methyl-2-oxopentanoate + L-Glutamate (R01090, EC 2.6.1.42). Catalysed by branched-chain amino acid aminotransferase: EJC50_04765, ilvE.

Modules complete in this genome:
- Valine/isoleucine biosynthesis, pyruvate => valine / 2-oxobutanoate => isoleucine (M00019)
- Isoleucine biosynthesis, threonine => 2-oxobutanoate => isoleucine (M00570)
- Leucine biosynthesis, 2-oxoisovalerate => 2-oxoisocaproate (M00432)
